Organism: Mus musculus (translated from human by orthology)
Evidence: text mining, prediction, high-throughput screens or automatic expansion of pathway diagrams; not curated as such by hand

Text-mined or predicted regulation:
1. Thra (Thyroid hormone receptor alpha) represses transcription of [this gene product] [GEREDB; PMID 7851655]
2. Transcription factors without a cited paper, each regulates transcription of [this gene product]: Cebpa, Egr1, Foxa1, Hnf4a, Prdm14 [PAZAR, DoRothEA confidence D]; Cebpb, Gata2, Junb, Jund, Mafk, Tal1, Yy1 [ENCODE-distal]; Pcgf2 [ReMap, DoRothEA confidence D]; Suz12 [ENCODE-proximal]

Target: Hoxd1
Identifier: Q01822
Protein name: Homeobox protein Hox-D1